VSNL1: predicted functional interactions
Reactome functional interaction network. Organism: Homo sapiens.

- VSNL1 has a predicted functional interaction (classifier score) with HPCAL1 (0.94), NCALD (0.90).